# Cell wall organisation > cutin and suberin > cuticular lipid formation > alkane-forming pathway > CER1-CER3 alkane-forming complex > aldehyde-generating component CER3

Organism: Triticum aestivum
Source: MapMan bin assignment (PLAZA 5.0)

Genes assigned to this bin (9):
LOC123103819, LOC123112057, LOC123121592, LOC123132497, LOC123136569, LOC123144080, LOC123149424, LOC123159599, LOC123165924

Identifier: 21.9.1.7.1.2
Parent bin: Cell wall organisation > cutin and suberin > cuticular lipid formation > alkane-forming pathway > CER1-CER3 alkane-forming complex
